5-phospho-alpha-D-ribose 1-diphosphate biosynthesis in Apis cerana cerana

Class: Metabolic intermediate biosynthesis. Proteins placed by automatic annotation (unreviewed entries).

Sub-pathway: 5-phospho-alpha-D-ribose 1-diphosphate from D-ribose 5-phosphate (route I)
Step 1 of 1: ribose-phosphate diphosphokinase (EC 2.7.6.1). Genes: APICC_09586 (A0A2A3E4B2)
  D-ribose 5-phosphate + ATP = 5-phospho-alpha-D-ribose 1-diphosphate + AMP + H(+) [RHEA:15609]
